Coenzyme A biosynthesis in Arthrobacter woluwensis

Class: Cofactor biosynthesis. Proteins placed by automatic annotation (unreviewed entries).

Sub-pathway: CoA from (R)-pantothenate
Step 1 of 5: pantothenate kinase (EC 2.7.1.33). Genes: coaA (SAMN04489745_1249, A0A1H4M6W7)
  (R)-pantothenate + ATP = (R)-4'-phosphopantothenate + ADP + H(+) [RHEA:16373]
Step 3 of 5: phosphopantothenoylcysteine decarboxylase (EC 4.1.1.36); phosphopantothenate--cysteine ligase (CTP) (EC 6.3.2.5). Genes: coaBC (SAMN04489745_2219, A0A1H4Q8X3)
  N-[(R)-4-phosphopantothenoyl]-L-cysteine + H(+) = (R)-4'-phosphopantetheine + CO2 [RHEA:16793]
  (R)-4'-phosphopantothenate + L-cysteine + CTP = N-[(R)-4-phosphopantothenoyl]-L-cysteine + CMP + diphosphate + H(+) [RHEA:19397]
Step 4 of 5: pantetheine-phosphate adenylyltransferase (EC 2.7.7.3). Genes: coaD (SAMN04489745_1682, A0A1H4NIL5)
  (R)-4'-phosphopantetheine + ATP + H(+) = 3'-dephospho-CoA + diphosphate [RHEA:19801]
Step 5 of 5: dephospho-CoA kinase (EC 2.7.1.24). Genes: coaE (SAMN04489745_2308, A0A1H4QJV3)
  3'-dephospho-CoA + ATP = ADP + CoA + H(+) [RHEA:18245]
